Propanoate degradation in Brevibacillus laterosporus LMG 15441

Class: Organic acid metabolism. Proteins placed by automatic annotation (unreviewed entries).

Member: methylisocitrate lyase (EC 4.1.3.30). Genes: BRLA_c002710 (A0A075QZL9)
  (2S,3R)-3-hydroxybutane-1,2,3-tricarboxylate = pyruvate + succinate [RHEA:16809]
